MapMan bin: Solute transport > carrier-mediated transport > APC superfamily > SulP family
Species: Carica papaya
Database: MapMan bin assignment (PLAZA 5.0)
Identifier: 24.2.3.1
Parent bin: Solute transport > carrier-mediated transport > APC superfamily
Child terms with annotated genes: Solute transport > carrier-mediated transport > APC superfamily > SulP family > sulfate transporter (SULTR) (10); Solute transport > carrier-mediated transport > APC superfamily > SulP family > molybdate transporter (MOT) (2)

Solute transport > carrier-mediated transport > APC superfamily > SulP family > sulfate transporter (SULTR) (10):
Cpa.g.sc1.331, Cpa.g.sc1395.1, Cpa.g.sc155.30, Cpa.g.sc20.224, Cpa.g.sc23.119, Cpa.g.sc52.108, Cpa.g.sc583.2, Cpa.g.sc65.154, Cpa.g.sc66.93, Cpa.g.sc66.96

Solute transport > carrier-mediated transport > APC superfamily > SulP family > molybdate transporter (MOT) (2):
Cpa.g.sc10.199, Cpa.g.sc91.3
